Legionella pneumophila LEG1090

Carbohydrate-active enzymes of this genome, by CAZy family (locus or protein name [GenBank protein]).
Taxonomy ID: 446
Lineage: cellular organisms; Bacteria; Pseudomonadati; Pseudomonadota; Gammaproteobacteria; Legionellales; Legionellaceae; Legionella
Glycoside Hydrolases (GH) in 21 proteins; GlycosylTransferases (GT) in 22 proteins; Carbohydrate Esterases (CE) in 4 proteins; Auxiliary Activitys (AA) in 1 proteins; Carbohydrate-Binding Modules (CBM) in 6 proteins

GH3 (2): V4Q99_02475 [XBZ45165.1]; V4Q99_07210 [XBZ46051.1]
GH5 (1): V4Q99_11715 [XBZ43830.1]
GH13 (3): V4Q99_01070 [XBZ44901.1]; V4Q99_06015 [XBZ45827.1]; V4Q99_06025 [XBZ45829.1]
GH15 (1): V4Q99_05300 (LegY) [XBZ45693.1]
GH18 (2): V4Q99_04350 [XBZ45521.1]; V4Q99_02090 [XBZ45092.1]
GH23 (1): V4Q99_13845 [XBZ44231.1]
GH23+CBM50+CBM50 (1): V4Q99_02120 [XBZ45097.1]
GH23+CBM50+CBM50+CBM50 (1): V4Q99_02805 [XBZ45228.1]
GH37 (1): V4Q99_15410 [XBZ44518.1]
GH73 (1): V4Q99_02675 [XBZ45205.1]
GH102 (2): V4Q99_11115 [XBZ43721.1]; V4Q99_00980 [XBZ44885.1]
GH103 (2): V4Q99_15365 (MltB) [XBZ46370.1]; V4Q99_07995 [XBZ46199.1]
GHnc (3): V4Q99_08095 [XBZ46218.1]; V4Q99_03350 [XBZ45334.1]; V4Q99_10000 [XBZ43511.1]
GT2 (5): V4Q99_03330 [XBZ45330.1]; V4Q99_14920 [XBZ44437.1]; V4Q99_01325 [XBZ44950.1]; V4Q99_14925 [XBZ44438.1]; V4Q99_06885 [XBZ45989.1]
GT4 (4): V4Q99_08145 [XBZ46227.1]; V4Q99_13280 [XBZ44126.1]; V4Q99_07875 [XBZ46176.1]; V4Q99_08155 [XBZ46229.1]
GT9 (1): V4Q99_00280 [XBZ44755.1]
GT19 (2): V4Q99_08125 (LpxB) [XBZ46319.1]; V4Q99_03150 (LpxB) [XBZ45295.1]
GT28 (1): V4Q99_14785 [XBZ44412.1]
GT30 (1): V4Q99_14230 (WaaA) [XBZ44305.1]
GT32 (1): V4Q99_11045 (SetA) [XBZ46337.1]
GT51 (2): V4Q99_07410 [XBZ46091.1]; V4Q99_13445 (PbpC) [XBZ44159.1]
GT88 (2): V4Q99_03745 (Lgt3) [XBZ45410.1]; V4Q99_03135 [XBZ45292.1]
GT119 (2): V4Q99_00685 (FtsW) [XBZ44833.1]; V4Q99_03165 (RodA) [XBZ45298.1]
GT121 (1): V4Q99_06890 [XBZ45990.1]
CE4 (1): V4Q99_13305 [XBZ44131.1]
CE11 (1): V4Q99_00720 (LpxC) [XBZ44840.1]
CEnc (2): V4Q99_14215 [XBZ44302.1]; V4Q99_10500 [XBZ43605.1]
AA10+CBM73 (1): V4Q99_08985 [XBZ43318.1]
CBM50 (3): V4Q99_00260 [XBZ44751.1]; V4Q99_02750 [XBZ45218.1]; V4Q99_00785 [XBZ44853.1]